Pathway: Plant-pathogen interaction - Ectopseudomonas mendocina ymp
KEGG pathway pmy04626
Organism: Ectopseudomonas mendocina ymp (Prokaryotes > Bacteria > other Gammaproteobacteria > Ectopseudomonas)
Projected from a reference pathway through KEGG orthologs, so not all of it need apply to this organism.
Class: Organismal Systems > Environmental adaptation

Genes
Pmen_2835: flagellin domain protein [K02406]
Pmen_0196: flagellin domain protein [K02406]
Pmen_3911: translation elongation factor Tu [K02358]
Pmen_3923: translation elongation factor 1A (EF-1A/EF-Tu) [K02358]
Pmen_3345: glycerol kinase [K00864; EC 2.7.1.30]
Pmen_2491: heat shock protein Hsp90 [K04079]
Pmen_0610: type I secretion outer membrane protein, TolC family [K12340]
Pmen_0718: type I secretion outer membrane protein, TolC family [K12340]
